Archaella in Ruminococcus albus 7 DSM 20455

Genome GCF_000179635.2 (Clostridia); 1 of 14 orthologous groups present.

- AbfR1, Transcriptional regulator of archaellar biosynthesis/biofilm formation AfbR (COG3355): RUMAL_RS12235 (WP_013499033.1, 414 aa)
Not found in this genome: ArlA (COG1681), ArlJ (COG1955), ArlH (COG2874), ArlD (COG3351), ArlC (COG3352), ArlF (COG3353), ArlG (COG3354), ArnR (COG4742), ArlK (COG6082), ArlX (COG6090), CheF (COG2469), EarA (COG3373), TbsP (COG6084)
